Organism: Methanobrevibacter arboriphilus JCM 13429 = DSM 1125. Proteins placed by automatic annotation (unreviewed entries).

Sub-pathway: UDP-N-acetyl-alpha-D-glucosamine from N-acetyl-alpha-D-glucosamine 1-phosphate
Step 1 of 1: UDP-N-acetylglucosamine diphosphorylase (EC 2.7.7.23); glucosamine-1-phosphate N-acetyltransferase (EC 2.3.1.157). Genes: glmU (MBBAR_1c01280, A0A1V6N4X4)
  N-acetyl-alpha-D-glucosamine 1-phosphate + UTP + H(+) = UDP-N-acetyl-alpha-D-glucosamine + diphosphate [RHEA:13509]
  alpha-D-glucosamine 1-phosphate + acetyl-CoA = N-acetyl-alpha-D-glucosamine 1-phosphate + CoA + H(+) [RHEA:13725]

Pathway: UDP-N-acetyl-alpha-D-glucosamine biosynthesis (nucleotide-sugar biosynthesis) in Methanobrevibacter arboriphilus JCM 13429 = DSM 1125.
